Phosphatidylglycerol biosynthesis in Faecalitalea cylindroides

Class: Phospholipid metabolism. Proteins placed by automatic annotation (unreviewed entries).

Sub-pathway: phosphatidylglycerol from CDP-diacylglycerol
Step 1 of 2: CDP-diacylglycerol--glycerol-3-phosphate 1-phosphatidyltransferase (EC 2.7.8.5). Genes: B5F14_05990 (A0A1Y4LUP6)
  a CDP-1,2-diacyl-sn-glycerol + sn-glycerol 3-phosphate = a 1,2-diacyl-sn-glycero-3-phospho-(1'-sn-glycero-3'-phosphate) + CMP + H(+) [RHEA:12593]
